# Tyrosine metabolism - Myroides sp. A21
KEGG pathway myr00350
Organism: Myroides sp. A21 (Prokaryotes > Bacteria > Bacteroidota > Myroides)
Derived from the reference map by orthology, which does not show that the pathway is active here.
Class: Metabolism > Amino acid metabolism

## Tyrosine degradation, tyrosine => homogentisate (module M00044, partly present)
1. L-Tyrosine <=> 3-(4-Hydroxyphenyl)pyruvate. L-Tyrosine + 2-Oxoglutarate <=> 3-(4-Hydroxyphenyl)pyruvate + L-Glutamate (R00734, EC 2.6.1.1, 2.6.1.9). Catalysed by aspartate aminotransferase: MYRA21_1605, aspC (MYRA21_3729); histidinol-phosphate aminotransferase: MYRA21_0966, hisC (MYRA21_3743).
2. 3-(4-Hydroxyphenyl)pyruvate => Homogentisate. 3-(4-Hydroxyphenyl)pyruvate + Oxygen <=> Homogentisate + CO2 (R02521, EC 1.13.11.27). Catalysed by 4-hydroxyphenylpyruvate dioxygenase: hpd (MYRA21_1337).
3. Homogentisate => 4-Maleylacetoacetate. Homogentisate + Oxygen <=> 4-Maleylacetoacetate (R02519, EC 1.13.11.5). Catalysed by homogentisate 1,2-dioxygenase: hmgA (MYRA21_1336).
4. 4-Maleylacetoacetate => 4-Fumarylacetoacetate. Reaction R03181. No gene is listed for this step.
5. 4-Fumarylacetoacetate => Acetoacetate + Fumarate. Acetoacetate + Fumarate <=> 4-Fumarylacetoacetate + H2O (R01364, EC 3.7.1.2). Catalysed by fumarylacetoacetase: MYRA21_2658.

## Further reactions
- Succinate semialdehyde => Succinate. Succinate semialdehyde + NAD+ + H2O <=> Succinate + NADH + H+ (R00713, EC 1.2.1.16). Catalysed by succinate-semialdehyde dehydrogenase / glutarate-semialdehyde dehydrogenase: MYRA21_1299, MYRA21_3799.
- Succinate semialdehyde => Succinate. Succinate semialdehyde + NADP+ + H2O <=> Succinate + NADPH + H+ (R00714, EC 1.2.1.16, 1.2.1.79). Catalysed by succinate-semialdehyde dehydrogenase / glutarate-semialdehyde dehydrogenase: MYRA21_1299, MYRA21_3799.
- 3,4-Dihydroxyphenylethyleneglycol <=> 3,4-Dihydroxymandelaldehyde. 3,4-Dihydroxyphenylethyleneglycol + NAD+ <=> 3,4-Dihydroxymandelaldehyde + NADH + H+ (R04880, EC 1.1.1.1). Catalysed by alcohol dehydrogenase, propanol-preferring: adh (MYRA21_3454).
